Organism: Triticum aestivum
Source: MapMan bin assignment (PLAZA 5.0)

Genes assigned to this bin (13):
- LOC123058353 (aldehyde dehydrogenase family 2 member C4)
- LOC123060778 (aldehyde dehydrogenase family 2 member C4)
- LOC123063013 (aldehyde dehydrogenase family 2 member C4)
- LOC123071905 (aldehyde dehydrogenase family 2 member C4)
- LOC123080224 (aldehyde dehydrogenase family 2 member C4)
- LOC123094765 (aldehyde dehydrogenase family 2 member C4)
- LOC123148107 (aldehyde dehydrogenase family 2 member C4)
- LOC123151902 (aldehyde dehydrogenase family 2 member C4)
- LOC123157455 (aldehyde dehydrogenase family 2 member C4)
- LOC123157456 (aldehyde dehydrogenase family 2 member C4)
- LOC123164615 (aldehyde dehydrogenase family 2 member C4)
- LOC123168948 (aldehyde dehydrogenase family 2 member C4)
- LOC123182453 (aldehyde dehydrogenase family 2 member C4)

MapMan bin: Cell wall organisation > cell wall hydroxycinnamic acids > hydroxycinnamaldehyde dehydrogenase
Identifier: 21.5.1
Parent bin: Cell wall organisation > cell wall hydroxycinnamic acids
